Organism: Mycolicibacterium tusciae. Proteins placed by automatic annotation (unreviewed entries).

Member: tRNA-guanosine(34) preQ1 transglycosylase (EC 2.4.2.29). Genes: tgt (BST47_15220, A0A1X0JP10)
  7-aminomethyl-7-carbaguanine + guanosine(34) in tRNA = 7-aminomethyl-7-carbaguanosine(34) in tRNA + guanine [RHEA:24104]

Pathway: tRNA-queuosine biosynthesis (trna modification) in Mycolicibacterium tusciae.
